# Protein homeostasis > ubiquitin-proteasome system > ubiquitin-fold protein conjugation > SUMO conjugation (sumoylation) > SUMO activating E1 heterodimer > small component SAE1

Organism: Malus domestica
Source: MapMan bin assignment (PLAZA 5.0)

Genes assigned to this bin (2):
- MD06G1138700
- MD14G1154700

Identifier: 19.2.2.2.2.1
Parent bin: Protein homeostasis > ubiquitin-proteasome system > ubiquitin-fold protein conjugation > SUMO conjugation (sumoylation) > SUMO activating E1 heterodimer
